DTDP-L-rhamnose biosynthesis in Nesterenkonia natronophila

Class: Carbohydrate biosynthesis. Proteins placed by automatic annotation (unreviewed entries).

Other members. Genes: D3250_03925 (A0A3A4FDT4)
